Amino Acid Metabolism in Microvirgula aerodenitrificans DSM 15089
Subsystem of EMBL GEMs Microvirgula aerodenitrificans DSM 15089, a genome-scale metabolic model of Microvirgula aerodenitrificans DSM 15089. It holds 3 reactions and 3 genes.
The model file names no subsystems; reactions are grouped by the subsystem or pathway that their identifiers have in BiGG, VMH, KEGG or MetaCyc, so a group may be only a fragment of its pathway.

1. L-alanine dehydrogenase, EC 1.4.1.1
   L-Alanine + H2O + NAD+ → H+ + NADH + Ammonium + Pyruvate  (cytosol)
   Genes: WP_028498441.1

2. Ornithine transacetylase, EC 2.3.1.35
   N2-Acetyl-L-ornithine + L-Glutamate ⇌ N-Acetyl-L-glutamate + Ornithine  (cytosol)
   Genes: WP_028497853.1 or WP_028498400.1

3. Phenylacetate-CoA ligase (indoleacetate)
   ATP + CoA + Indole 3 acetate → AMP + Diphosphate + S-2-(indol-3-yl)acetyl-CoA  (cytosol)